Isoleucine, leucine, valine biosynthesis in Baekduia soli BR7-21

Genome GCF_007970665.1 (Actinomycetota); 9 of 11 orthologous groups present.

- IlvA, Threonine deaminase (COG1171; EC 4.3.1.19): FSW04_RS02070 (WP_228430805.1, 413 aa), FSW04_RS11030 (WP_146919192.1, 414 aa)
- IlvB, Acetolactate synthase large subunit (COG0028; EC 2.2.1.6): FSW04_RS01775 (WP_146915628.1, 576 aa), FSW04_RS02950 (WP_146916083.1, 548 aa), FSW04_RS03565 (WP_187369220.1, 577 aa), FSW04_RS07270 (WP_146917813.1, 545 aa), FSW04_RS07365 (WP_146917842.1, 595 aa), FSW04_RS07985 (WP_146918073.1, 547 aa), FSW04_RS12045 (WP_267128307.1, 572 aa), FSW04_RS15620 (WP_146920864.1, 558 aa), FSW04_RS20425 (WP_146922072.1, 580 aa)
- IlvH, Acetolactate synthase small subunit (COG0440; EC 2.2.1.6): FSW04_RS15625 (WP_146920865.1, 185 aa)
- IlvC, Ketol-acid reductoisomerase (COG0059; EC 1.1.1.86): FSW04_RS03585 (WP_146916341.1, 282 aa), FSW04_RS15680 (WP_146920887.1, 329 aa)
- LeuA, Isopropylmalate synthase (COG0119; EC 2.3.3.13): FSW04_RS01555 (WP_228430783.1, 314 aa), FSW04_RS13015 (WP_146919888.1, 298 aa), FSW04_RS13220 (WP_146919963.1, 313 aa), FSW04_RS17420 (WP_146921543.1, 538 aa), FSW04_RS23985 (WP_146922865.1, 310 aa)
- LeuC, 3-isopropylmalate dehydratase large subunit (COG0065; EC 4.2.1.33): FSW04_RS13040 (WP_146919896.1, 426 aa), FSW04_RS17400 (WP_146921539.1, 448 aa)
- LeuD, 3-isopropylmalate dehydratase small subunit (COG0066; EC 4.2.1.33): FSW04_RS13035 (WP_146919894.1, 172 aa), FSW04_RS17395 (WP_146921538.1, 193 aa)
- IlvE, Branched-chain amino acid aminotransferase (COG0115; EC 2.6.1.42): FSW04_RS03500 (WP_146916303.1, 264 aa), FSW04_RS17380 (WP_146921535.1, 315 aa), FSW04_RS27585 (WP_228430695.1, 569 aa)
- AspB, Alanine aminotransferase (COG0436; EC 2.6.1.2): FSW04_RS16275 (WP_146921111.1, 370 aa), FSW04_RS16870 (WP_146921336.1, 394 aa), FSW04_RS27515 (WP_146922145.1, 283 aa)
Not found in this genome: IlvD (COG0129), TyrB (COG1448)
